Organism: Pseudomonas putida. Proteins placed by automatic annotation (unreviewed entries).

Sub-pathway: L-seryl-tRNA(Sec) from L-serine and tRNA(Sec)
Step 1 of 1: serine--tRNA ligase (EC 6.1.1.11). Genes: serS (KF715C_ch38720, A0A1L7NG66)
  tRNA(Ser) + L-serine + ATP = L-seryl-tRNA(Ser) + AMP + diphosphate + H(+) [RHEA:12292]
  tRNA(Sec) + L-serine + ATP = L-seryl-tRNA(Sec) + AMP + diphosphate + H(+) [RHEA:42580]

Sub-pathway: selenocysteinyl-tRNA(Sec) from L-seryl-tRNA(Sec) (bacterial route)
Step 1 of 1: L-seryl-tRNA(Sec) selenium transferase (EC 2.9.1.1). Genes: selA (KF715C_ch5190, A0A1L7N6J3)
  L-seryl-tRNA(Sec) + selenophosphate + H(+) = L-selenocysteinyl-tRNA(Sec) + phosphate [RHEA:22728]

Pathway: selenocysteinyl-tRNA(Sec) biosynthesis (aminoacyl-trna biosynthesis) in Pseudomonas putida.
